One subsystem of EMBL GEMs Pedobacter glucosidilyticus DSM 23534, a genome-scale metabolic model of Pedobacter glucosidilyticus DSM 23534: 24 reactions and 14 genes.
The model file names no subsystems; reactions are grouped by the subsystem or pathway that their identifiers have in BiGG, VMH, KEGG or MetaCyc, so a group may be only a fragment of its pathway.

1. Murein D,D-endopeptidase (murein5px4p) (periplasm)
   H2O + Two disacharide linked murein units, pentapeptide crosslinked tetrapeptide (A2pm->D-ala) (middle of chain) => Two linked disacharide pentapeptide and tetrapeptide murein units (uncrosslinked, middle of chain)  (periplasm)
   Genes: WP_026903516.1 or WP_081659168.1

2. Murein D,D-endopeptidase (murein4px4px4p) (periplasm)
   H2O + Three disacharide linked murein units (tetrapeptide crosslinked tetrapeptide (A2pm->D-ala) & tetrapeptide corsslinked tetrapeptide (A2pm->D-ala)) (middle of chain) => Three disacharide linked murein units (tetrapeptide crosslinked tetrapeptide (A2pm->D-ala), one uncrosslinked tetrapaptide) (middle of chain)  (periplasm)
   Genes: WP_026903516.1 or WP_081659168.1

3. Murein lytic transglycosylase (murein4px4p4p) (periplasm)
   Three disacharide linked murein units (tetrapeptide crosslinked tetrapeptide (A2pm->D-ala), one uncrosslinked tetrapaptide) (middle of chain) => N-Acetyl-D-glucosamine(anhydrous)N-Acetylmuramyl-tetrapeptide + Two disacharide linked murein units, tetrapeptide corsslinked tetrapeptide (A2pm->D-ala) (middle of chain)  (periplasm)
   Genes: WP_026905422.1

4. GlcNAc-anhMurNAc tetrapeptide transport in via proton symport (periplasm)
   N-Acetyl-D-glucosamine(anhydrous)N-Acetylmuramyl-tetrapeptide [periplasm] + H+ [periplasm] => N-Acetyl-D-glucosamine(anhydrous)N-Acetylmuramyl-tetrapeptide [cytosol] + H+ [cytosol]

5. N-Acetyl-D-glucosamine(anhydrous)N-Acetylmuramyl-tetrapeptide amidase
   N-Acetyl-D-glucosamine(anhydrous)N-Acetylmuramyl-tetrapeptide + H2O => L-alanine-D-glutamate-meso-2,6-diaminoheptanedioate-D-alanine + N-Acetyl-D-glucosamine(anhydrous)N-Acetylmuramic acid  (cytosol)
   Genes: WP_026903038.1 or WP_026905562.1

6. Tetrapeptide L,D-carboxypeptidase
   L-alanine-D-glutamate-meso-2,6-diaminoheptanedioate-D-alanine + H2O => L-alanine-D-glutamate-meso-2,6-diaminoheptanedioate + D-Alanine  (cytosol)
   Genes: WP_026905399.1

7. UDP-N-acetylmuramate:L-alanyl-gamma-D-glutamyl-meso-diaminopimelate ligase
   L-alanine-D-glutamate-meso-2,6-diaminoheptanedioate + ATP + UDP-N-acetylmuramate => ADP + H+ + Phosphate + UDP-N-acetylmuramoyl-L-alanyl-D-gamma-glutamyl-meso-2,6-diaminopimelate  (cytosol)

8. N-Acetyl-D-glucosamine(anhydrous)N-Acetylmuramyl beta -1,4-N-acetylglucosaminidase
   N-Acetyl-D-glucosamine(anhydrous)N-Acetylmuramic acid + H2O => N-Acetyl-D-glucosamine + 1,6-anhydrous-N-Acetylmuramate  (cytosol)
   Genes: WP_036691453.1

9. N-acetylglucosamine kinase, EC 2.7.1.59
   N-Acetyl-D-glucosamine + ATP => N-Acetyl-D-glucosamine 6-phosphate + ADP + H+  (cytosol)

10. 1,6-anhydrous-N-Acetylmuramate kinase
   1,6-anhydrous-N-Acetylmuramate + ATP + H2O => N-acetylmuramate 6-phosphate + ADP + H+  (cytosol)
   Genes: WP_026905304.1

11. N-Acetyl-D-glucosamine(anhydrous)N-Acetylmuramyl-tetrapeptide L,D-carboxypeptidase
   N-Acetyl-D-glucosamine(anhydrous)N-Acetylmuramyl-tetrapeptide + H2O => D-Alanine + N-Acetyl-D-glucosamine(anhydrous)N-Acetylmuramyl-tripeptide  (cytosol)
   Genes: WP_026905399.1

12. N-Acetyl-D-glucosamine(anhydrous)N-Acetylmuramyl-tripeptide amidase
   N-Acetyl-D-glucosamine(anhydrous)N-Acetylmuramyl-tripeptide + H2O => L-alanine-D-glutamate-meso-2,6-diaminoheptanedioate + N-Acetyl-D-glucosamine(anhydrous)N-Acetylmuramic acid  (cytosol)
   Genes: WP_026903038.1 or WP_026905562.1

13. N-Acetyl-D-glucosamine(anhydrous)N-Acetylmuramyl-tripeptide beta -1,4-N-acetylglucosaminidase
   N-Acetyl-D-glucosamine(anhydrous)N-Acetylmuramyl-tripeptide + H2O => N-Acetyl-D-glucosamine + 1,6-anhydrous-N-Acetylmuramyl-tripeptide  (cytosol)
   Genes: WP_036691453.1

14. Anhydrous-N-Acetylmuramyl-tripeptide amidase
   1,6-anhydrous-N-Acetylmuramyl-tripeptide + H2O => L-alanine-D-glutamate-meso-2,6-diaminoheptanedioate + 1,6-anhydrous-N-Acetylmuramate  (cytosol)
   Genes: WP_026903038.1 or WP_026905562.1

15. N-Acetyl-D-glucosamine(anhydrous)N-Acetylmuramyl-tetrapeptide beta -1,4-N-acetylglucosaminidase
   N-Acetyl-D-glucosamine(anhydrous)N-Acetylmuramyl-tetrapeptide + H2O => N-Acetyl-D-glucosamine + 1,6-anhydrous-N-Acetylmuramyl-tetrapeptide  (cytosol)
   Genes: WP_036691453.1

16. Anhydrous-N-Acetylmuramyl-tetrapeptide amidase
   1,6-anhydrous-N-Acetylmuramyl-tetrapeptide + H2O => L-alanine-D-glutamate-meso-2,6-diaminoheptanedioate-D-alanine + 1,6-anhydrous-N-Acetylmuramate  (cytosol)
   Genes: WP_026903038.1 or WP_026905562.1

17. Anhydrous-N-Acetylmuramyl-tetrapeptide L,D-carboxypeptidase
   1,6-anhydrous-N-Acetylmuramyl-tetrapeptide + H2O => D-Alanine + 1,6-anhydrous-N-Acetylmuramyl-tripeptide  (cytosol)
   Genes: WP_026905399.1

18. Murein D,D-endopeptidase (murein4px4p) (periplasm)
   H2O + Two disacharide linked murein units, tetrapeptide corsslinked tetrapeptide (A2pm->D-ala) (middle of chain) => Two linked disacharide tetrapeptide murein units (uncrosslinked, middle of chain)  (periplasm)
   Genes: WP_026903516.1 or WP_081659168.1

19. Murein lytic transglycosylase (murein4p4p) (periplasm)
   Two linked disacharide tetrapeptide murein units (uncrosslinked, middle of chain) => 2 N-Acetyl-D-glucosamine(anhydrous)N-Acetylmuramyl-tetrapeptide  (periplasm)
   Genes: WP_026905422.1

20. Murein L,D-endopeptidase (murein3px3p) (periplasm)
   H2O + Two disacharide linked murein units, tripeptide crosslinked tripeptide (A2pm->A2pm) (middle of chain) => Two linked disacharide tripeptide murein units (uncrosslinked, middle of chain)  (periplasm)
   Genes: WP_026902512.1 or WP_026903121.1 or WP_026903958.1 or WP_026905018.1 or WP_051291281.1 or WP_051291347.1

21. Murein lytic transglycosylase (murein3p3p) (periplasm)
   Two linked disacharide tripeptide murein units (uncrosslinked, middle of chain) => 2 N-Acetyl-D-glucosamine(anhydrous)N-Acetylmuramyl-tripeptide  (periplasm)
   Genes: WP_026905422.1

22. GlcNAc-anhMurNAc tripeptide transport in via proton symport (periplasm)
   N-Acetyl-D-glucosamine(anhydrous)N-Acetylmuramyl-tripeptide [periplasm] + H+ [periplasm] => N-Acetyl-D-glucosamine(anhydrous)N-Acetylmuramyl-tripeptide [cytosol] + H+ [cytosol]

23. Murein L,D-endopeptidase (murein5px3p) (periplasm)
   H2O + Two disacharide linked murein units, pentapeptide corsslinked tripeptide (A2pm->A2pm) (middle of chain) => Two linked disacharide pentapeptide and tripeptide murein units (uncrosslinked, middle of chain)  (periplasm)
   Genes: WP_026902512.1 or WP_026903121.1 or WP_026903958.1 or WP_026905018.1 or WP_051291281.1 or WP_051291347.1

24. Murein lytic transglycosylase (murein4p3p) (periplasm)
   Two linked disacharide tetrapeptide and tripeptide murein units (uncrosslinked, middle of chain) => N-Acetyl-D-glucosamine(anhydrous)N-Acetylmuramyl-tripeptide + N-Acetyl-D-glucosamine(anhydrous)N-Acetylmuramyl-tetrapeptide  (periplasm)
   Genes: WP_026905422.1

Genes: WP_026905399.1, WP_026903038.1, WP_026905562.1, WP_036691453.1, WP_026905304.1, WP_026903516.1, WP_081659168.1, WP_026902512.1, WP_026903121.1, WP_026903958.1, WP_026905018.1, WP_051291281.1, WP_051291347.1, WP_026905422.1

Subsystem: Murein Recycling